L-arginine biosynthesis in Neisseria brasiliensis

Class: Amino-acid biosynthesis. Proteins placed by automatic annotation (unreviewed entries).

Sub-pathway: N(2)-acetyl-L-ornithine from L-glutamate
Step 1 of 4: amino-acid N-acetyltransferase (EC 2.3.1.1). Genes: argA (GJU80_05465, A0A7X2GXS1)
  L-glutamate + acetyl-CoA = N-acetyl-L-glutamate + CoA + H(+) [RHEA:24292]
Step 1 of 4: amino-acid N-acetyltransferase (EC 2.3.1.1); glutamate N-acetyltransferase (EC 2.3.1.35). Genes: argJ (GJU80_05065, A0A7X2GXX6)
  L-glutamate + acetyl-CoA = N-acetyl-L-glutamate + CoA + H(+) [RHEA:24292]
  N(2)-acetyl-L-ornithine + L-glutamate = N-acetyl-L-glutamate + L-ornithine [RHEA:15349]
Step 2 of 4: acetylglutamate kinase (EC 2.7.2.8). Genes: argB (GJU80_00175, A0A7X2GW26)
  N-acetyl-L-glutamate + ATP = N-acetyl-L-glutamyl 5-phosphate + ADP [RHEA:14629]
Step 3 of 4: N-acetyl-gamma-glutamyl-phosphate reductase (EC 1.2.1.38). Genes: argC (GJU80_07990, A0A5Q3S3Y4)
  N-acetyl-L-glutamate 5-semialdehyde + phosphate + NADP(+) = N-acetyl-L-glutamyl 5-phosphate + NADPH + H(+) [RHEA:21588]
Step 4 of 4: acetylornithine transaminase (EC 2.6.1.11). Genes: astC (GJU80_12975, A0A7X2H0P6)
  N(2)-acetyl-L-ornithine + 2-oxoglutarate = N-acetyl-L-glutamate 5-semialdehyde + L-glutamate [RHEA:18049]

Sub-pathway: carbamoyl phosphate from bicarbonate
Step 1 of 1: carbamoyl-phosphate synthase (glutamine-hydrolyzing) (EC 6.3.5.5). Genes: carA (GJU80_04760, A0A5Q3RYB3)
  hydrogencarbonate + L-glutamine + 2 ATP + H2O = carbamoyl phosphate + L-glutamate + 2 ADP + phosphate + 2 H(+) [RHEA:18633]
  L-glutamine + H2O = L-glutamate + NH4(+) [RHEA:15889]
Step 1 of 1: carbamoyl-phosphate synthase (glutamine-hydrolyzing) (EC 6.3.5.5); carbamoyl-phosphate synthase (ammonia) (EC 6.3.4.16). Genes: carB (GJU80_04775, A0A7X2GXI8)
  hydrogencarbonate + L-glutamine + 2 ATP + H2O = carbamoyl phosphate + L-glutamate + 2 ADP + phosphate + 2 H(+) [RHEA:18633]
  hydrogencarbonate + NH4(+) + 2 ATP = carbamoyl phosphate + 2 ADP + phosphate + 2 H(+) [RHEA:18029]

Sub-pathway: L-arginine from L-ornithine and carbamoyl phosphate
Step 1 of 3: ornithine carbamoyltransferase (EC 2.1.3.3). Genes: argF (GJU80_03205, A0A7X2GWX6)
  carbamoyl phosphate + L-ornithine = L-citrulline + phosphate + H(+) [RHEA:19513]
Step 2 of 3: argininosuccinate synthase (EC 6.3.4.5). Genes: argG (GJU80_05335, A0A5Q3RYJ9)
  L-citrulline + L-aspartate + ATP = 2-(N(omega)-L-arginino)succinate + AMP + diphosphate + H(+) [RHEA:10932]
Step 3 of 3: argininosuccinate lyase (EC 4.3.2.1). Genes: argH (GJU80_09890, A0A7X2GZD8)
  2-(N(omega)-L-arginino)succinate = fumarate + L-arginine [RHEA:24020]
